7,8-dihydroneopterin triphosphate biosynthesis in Thermotoga petrophila RKU-10

Class: Cofactor biosynthesis. Proteins placed by automatic annotation (unreviewed entries).

Sub-pathway: 7,8-dihydroneopterin triphosphate from GTP
Step 1 of 1: GTP cyclohydrolase I (EC 3.5.4.16). Genes: folE2 (Tnap_0670, D2C730)
  GTP + H2O = 7,8-dihydroneopterin 3'-triphosphate + formate + H(+) [RHEA:17473]
